Organism: Tuwongella immobilis, genome GCF_901538355.1 (Planctomycetota); 7 of 8 orthologous groups of one pathway present.

- Zwf, Glucose-6-phosphate dehydrogenase (COG0364; EC 1.1.1.49): GMBLW1_RS05375 (WP_162656877.1, 488 aa)
- Pgl, 6-phosphogluconolactonase (COG0363; EC 3.1.1.31): GMBLW1_RS17185 (WP_232056254.1, 683 aa)
- Gnd, 6-phosphogluconate dehydrogenase (COG0362; EC 1.1.1.44): GMBLW1_RS06370 (WP_162657104.1, 471 aa)
- Rpe, Ribulose-5-phosphate 3-epimerase (COG0036; EC 5.1.3.1): GMBLW1_RS04930 (WP_162656762.1, 223 aa), GMBLW1_RS15990 (WP_162658949.1, 371 aa)
- RpiB, Ribose 5-phosphate isomerase B (COG0698; EC 5.3.1.6): GMBLW1_RS08025 (WP_162657404.1, 150 aa), GMBLW1_RS23250 (WP_162660369.1, 153 aa)
- TktA, Transketolase (COG0021; EC 2.2.1.1): GMBLW1_RS03280 (WP_162656467.1, 701 aa)
- TalB, Transaldolase (COG0176; EC 2.2.1.2): GMBLW1_RS19675 (WP_162659613.1, 349 aa)
Not found in this genome: RpiA (COG0120)

Pathway or system: Pentose phosphate pathway.
